L-serine biosynthesis in Herbidospora galbida

Class: Amino-acid biosynthesis. Proteins placed by automatic annotation (unreviewed entries).

Sub-pathway: L-serine from 3-phospho-D-glycerate
Step 1 of 3: phosphoglycerate dehydrogenase (EC 1.1.1.95); 2-oxoglutarate reductase (EC 1.1.1.399). Genes: FDA94_13315 (A0A4U3MHB9)
  (2R)-3-phosphoglycerate + NAD(+) = 3-phosphooxypyruvate + NADH + H(+) [RHEA:12641]
  (R)-2-hydroxyglutarate + NAD(+) = 2-oxoglutarate + NADH + H(+) [RHEA:49612]
Step 2 of 3: phosphoserine transaminase (EC 2.6.1.52). Genes: serC (FDA94_03950, A0A4U3MMP6)
  O-phospho-L-serine + 2-oxoglutarate = 3-phosphooxypyruvate + L-glutamate [RHEA:14329]
  4-(phosphooxy)-L-threonine + 2-oxoglutarate = (R)-3-hydroxy-2-oxo-4-phosphooxybutanoate + L-glutamate [RHEA:16573]
Step 3 of 3: phosphoserine phosphatase (EC 3.1.3.3). Genes: serB (FDA94_08115, A0A4U3MLI2)
  O-phospho-L-serine + H2O = L-serine + phosphate [RHEA:21208]
  O-phospho-D-serine + H2O = D-serine + phosphate [RHEA:24873]
